AGORA2 Enterococcus caccae ATCC BAA 1240: Pyruvate metabolism
Organism: Enterococcus caccae ATCC BAA 1240
20 reactions and 30 genes.

1. acetate kinase, EC 2.7.2.1
   Acetate + ATP ⇌ Acetyl phosphate + ADP  (cytosol)
   Genes: g.30368.CDS.1545

2. phosphotransacetylase, EC 2.3.1.8
   Acetyl-CoA + phosphate ⇌ Acetyl phosphate + CoA  (cytosol)
   Genes: g.30368.CDS.1889

3. alcohol dehydrogenase (glycerol), EC 1.1.1.1
   D-Glyceraldehyde + H+ + NADH ⇌ Glycerol + NAD+  (cytosol)
   Genes: g.30368.CDS.603 or g.30368.CDS.372 or g.30368.CDS.127 or g.30368.CDS.1317

4. alcohol dehydrogenase (butanol), EC 1.1.1.-
   butanol + NAD+ ⇌ Butanal + H+ + NADH  (cytosol)
   Genes: unknown gene and g.30368.CDS.2671

5. Dihydroxyacetone phosphotransferase, EC 2.7.1.121
   glycerone + Phosphoenolpyruvate → Dihydroxyacetone phosphate + Pyruvate  (cytosol)
   Genes: g.30368.CDS.2373 or g.30368.CDS.2373 or g.30368.CDS.2662 or g.30368.CDS.2503

6. Methylglyoxal Synthase, EC 4.2.3.3
   Dihydroxyacetone phosphate → methylglyoxal + phosphate  (cytosol)
   Genes: g.30368.CDS.1483

7. Lactoylglutathione Lyase, EC 4.4.1.5
   Reduced glutathione + methylglyoxal → (R)-S-lactoylglutathionate(1-)  (cytosol)
   Genes: g.30368.CDS.920

8. Hydroxyacylglutathione Hydrolase, EC 3.1.2.6
   H2O + (R)-S-lactoylglutathionate(1-) → Reduced glutathione + H+ + D-lactate  (cytosol)
   Genes: g.30368.CDS.514

9. pyruvate formate lyase, EC 2.3.1.54
   CoA + Pyruvate → Acetyl-CoA + Formate  (cytosol)
   Genes: (g.30368.CDS.866 or g.30368.CDS.214) or (g.30368.CDS.664 or g.30368.CDS.577)

10. acetaldehyde dehydrogenase (acetylating), EC 1.2.1.10
   Acetaldehyde + CoA + NAD+ ⇌ Acetyl-CoA + H+ + NADH  (cytosol)
   Genes: g.30368.CDS.1317

11. Acetyl-CoA:carbon-dioxide ligase (ADP-forming), EC 6.4.1.2
   Acetyl-CoA + Carboxybiotin-carboxyl-carrier protein → Holocarboxylase (biotin covalent bound to Lys residue of apoC) + Malonyl-CoA  (cytosol)
   Genes: g.30368.CDS.218 and g.30368.CDS.928

12. Pyruvate-flavodoxin oxidoreductase (EC 1.2.7.-), EC 1.2.7.1
   Acetyl-CoA + CO2 + Reduced ferredoxin ⇌ CoA + Oxidized ferredoxin + H+ + Pyruvate  (cytosol)
   Genes: g.30368.CDS.698 or g.30368.CDS.1126

13. pyruvate decarboxylase, EC 4.1.1.1
   H+ + Pyruvate → Acetaldehyde + CO2  (cytosol)
   Genes: g.30368.CDS.1274 or g.30368.CDS.1274

14. pyruvate oxidase, EC 1.2.3.3
   H+ + O2 + phosphate + Pyruvate → Acetyl phosphate + CO2 + Hydrogen peroxide  (cytosol)
   Genes: g.30368.CDS.1000

15. S lactate acetaldehyde lyase formate forming
   L-lactate → Acetaldehyde + Formate  (cytosol)
   Genes: g.30368.CDS.2951 or g.30368.CDS.1878

16. L-Lactate dehydrogenase, irreversible
   2 Ferricytochrome c + L-lactate → 2 Ferrocytochrome C + 2 H+ + Pyruvate  (cytosol)
   Genes: g.30368.CDS.2872 or g.30368.CDS.1628

17. L-Lactate dehydrogenase (ubiquinone), EC 1.1.2.3
   L-lactate + Ubiquinone-8 → Pyruvate + Ubiquinol-8  (cytosol)
   Genes: g.30368.CDS.2872 or g.30368.CDS.1628

18. L-Lactate dehydrogenase (menaquinone), EC 1.1.2.3
   L-lactate + Menaquinone 8 → Menaquinol 8 + Pyruvate  (cytosol)
   Genes: g.30368.CDS.1628 or g.30368.CDS.2872

19. Malic Enzyme (NADP), EC 1.1.1.40
   L-malate + NADP+ → CO2 + NADPH + Pyruvate  (cytosol)
   Genes: g.30368.CDS.1963

20. Pyrophosphate:acetate phosphotransferase
   Acetate + Diphosphate → Acetyl phosphate + phosphate  (cytosol)
   Genes: g.30368.CDS.824 or g.30368.CDS.488